DTDP-L-rhamnose biosynthesis in Saccharothrix syringae

Class: Carbohydrate biosynthesis. Proteins placed by automatic annotation (unreviewed entries).

Other members. Genes: rfbD (EKG83_42505, A0A5Q0HAF2)
